A KEGG organism pathway
Organism: Notothenia coriiceps (black rockcod) (Eukaryotes > Animals > Fishes > other Teleostei)
Genes are placed on KEGG's reference pathway by orthology. The organism may not use every step.

Reaction sequence 1 (genes listed for only part of it)
(1) (GlcNAc)3 (Man)5 (Asn)1 => (GlcNAc)3 (Man)3 (Asn)1. G00013 + 2 H2O <=> G00014 + 2 alpha-D-Mannose (R05984, EC 3.2.1.114). Catalysed by alpha-mannosidase II: man2a2 (104944004).
(2) (GlcNAc)3 (Man)3 (Asn)1 => (GlcNAc)4 (Man)3 (Asn)1. UDP-N-acetyl-D-glucosamine + G00014 <=> UDP + G00015 (R05985, EC 2.4.1.143). Catalysed by alpha-1,6-mannosyl-glycoprotein beta-1,2-N-acetylglucosaminyltransferase: 104943934, mgat2 (104961827).
(3) (GlcNAc)4 (Man)3 (Asn)1 => (GlcNAc)5 (Man)3 (Asn)1. UDP-N-acetyl-D-glucosamine + G00015 <=> UDP + G00019 (R05986, EC 2.4.1.144). Catalysed by beta-1,4-mannosyl-glycoprotein beta-1,4-N-acetylglucosaminyltransferase: mgat3b (104942929).
(4) From the product of step 2: (GlcNAc)4 (Man)3 (Asn)1 => (GlcNAc)5 (Man)3 (Asn)1. UDP-N-acetyl-D-glucosamine + G00015 <=> UDP + G00020 (R05987, EC 2.4.1.145). Catalysed by alpha-1,3-mannosylglycoprotein beta-1,4-N-acetylglucosaminyltransferase A/B: mgat4a (104946949).
(5) (GlcNAc)5 (Man)3 (Asn)1 => (GlcNAc)6 (Man)3 (Asn)1. UDP-N-acetyl-D-glucosamine + G00020 <=> UDP + G00021 (R05991, EC 2.4.1.155). Catalysed by alpha-1,3(6)-mannosylglycoprotein beta-1,6-N-acetyl-glucosaminyltransferase: mgat5 (104941679), 104962910; mannosyl alpha-1,6-glycoprotein beta-1,6-N-acetyl-glucosaminyltransferase, isozyme B: mgat5b (104955866).
(6) (GlcNAc)6 (Man)3 (Asn)1 => (GlcNAc)7 (Man)3 (Asn)1. UDP-N-acetyl-D-glucosamine + G00021 <=> UDP + G00022 (R05992, EC 2.4.1.201). Catalysed by alpha-1,3-mannosylglycoprotein beta-1,4-N-acetylglucosaminyltransferase C: 104945386, 104948068.
(7) From the product of step 2: (GlcNAc)4 (Man)3 (Asn)1 => Core fucose. GDP-L-fucose + G00015 <=> GDP + Core fucose (R05988, EC 2.4.1.68). Catalysed by glycoprotein 6-alpha-L-fucosyltransferase: fut8b (104950064).
(8) Core fucose => (Gal)2 (GlcNAc)4 (LFuc)1 (Man)3 (Asn)1. 2 UDP-D-galactose + Core fucose <=> 2 UDP + G00017 (R05989, EC 2.4.1.38). Catalysed by beta-1,4-galactosyltransferase 1: b4galt1l (104951664); beta-1,4-galactosyltransferase 3: 104962020, b4galt3 (104966142).
(9) (Gal)2 (GlcNAc)4 (LFuc)1 (Man)3 (Asn)1 => DS 3. Reaction R05990. No gene is listed for this step.

Reaction sequence 2
(1) (Glc)3 (GlcNAc)2 (Man)9 (Asn)1 => (Glc)2 (GlcNAc)2 (Man)9 (Asn)1. H2O + G00009 <=> beta-D-Glucose + G00171 (R05979, EC 3.2.1.106). Catalysed by mannosyl-oligosaccharide glucosidase: mogs (104951177).
(2) (Glc)2 (GlcNAc)2 (Man)9 (Asn)1 => (Glc)1 (GlcNAc)2 (Man)9 (Asn)1. H2O + G00171 <=> D-Glucose + G00010 (R05980, EC 3.2.1.207). Catalysed by mannosyl-oligosaccharide alpha-1,3-glucosidase: ganabb (104942689).
(3) (Glc)1 (GlcNAc)2 (Man)9 (Asn)1 => (GlcNAc)2 (Man)9 (Asn)1. H2O + G00010 <=> D-Glucose + G00011 (R05981, EC 3.2.1.207). Catalysed by mannosyl-oligosaccharide alpha-1,3-glucosidase: ganabb.
(4) (GlcNAc)2 (Man)9 (Asn)1 => (GlcNAc)2 (Man)8 (Asn)1. H2O + G00011 <=> D-Mannose + G10694 (R06722, EC 3.2.1.209). Catalysed by endoplasmic reticulum Man9GlcNAc2 1,2-alpha-mannosidase: man1b1 (104944586).
(5) (GlcNAc)2 (Man)8 (Asn)1 => (GlcNAc)2 (Man)5 (Asn)1. G10694 + 3 H2O <=> G00012 + 3 D-Mannose (R12479, EC 3.2.1.113). Catalysed by mannosyl-oligosaccharide alpha-1,2-mannosidase: 104941998, 104941999.

Reaction sequence 3 (genes listed for only part of it)
(1) Dolichyl phosphate => N-Acetyl-D-glucosaminyldiphosphodolichol. UDP-N-acetyl-alpha-D-glucosamine + Dolichyl phosphate <=> UMP + N-Acetyl-D-glucosaminyldiphosphodolichol (R05969, EC 2.7.8.15). Catalysed by UDP-N-acetylglucosamine--dolichyl-phosphate N-acetylglucosaminephosphotransferase: dpagt1 (104950136).
(2) N-Acetyl-D-glucosaminyldiphosphodolichol => N,N'-Chitobiosyldiphosphodolichol. UDP-N-acetyl-D-glucosamine + N-Acetyl-D-glucosaminyldiphosphodolichol <=> UDP + N,N'-Chitobiosyldiphosphodolichol (R05970, EC 2.4.1.141). Catalysed by beta-1,4-N-acetylglucosaminyltransferase: zgc:92907 (104960679); beta-1,4-N-acetylglucosaminyltransferase: alg14 (104961634).
(3) N,N'-Chitobiosyldiphosphodolichol => (GlcNAc)2 (Man)1 (PP-Dol)1. GDP-D-mannose + N,N'-Chitobiosyldiphosphodolichol <=> GDP + G00003 (R05972, EC 2.4.1.142). Catalysed by beta-1,4-mannosyltransferase: alg1 (104948568).
(4) (GlcNAc)2 (Man)1 (PP-Dol)1 => (GlcNAc)2 (Man)2 (PP-Dol)1. GDP-D-mannose + G00003 <=> GDP + G00004 (R05973, EC 2.4.1.132). Catalysed by alpha-1,3/alpha-1,6-mannosyltransferase: alg2 (104966077).
(5) (GlcNAc)2 (Man)2 (PP-Dol)1 => (GlcNAc)2 (Man)3 (PP-Dol)1. GDP-D-mannose + G00004 <=> GDP + G00005 (R06238, EC 2.4.1.257). Catalysed by alpha-1,3/alpha-1,6-mannosyltransferase: alg2.
(6) (GlcNAc)2 (Man)3 (PP-Dol)1 => (GlcNAc)2 (Man)4 (PP-Dol)1. G00005 + GDP-D-mannose <=> G10526 + GDP (R06127, EC 2.4.1.131). Catalysed by alpha-1,2-mannosyltransferase: alg11 (104964312).
(7) (GlcNAc)2 (Man)4 (PP-Dol)1 => (GlcNAc)2 (Man)5 (PP-Dol)1. G10526 + GDP-D-mannose <=> G00006 + GDP (R06128, EC 2.4.1.131). Catalysed by alpha-1,2-mannosyltransferase: alg11.
(8) (GlcNAc)2 (Man)5 (PP-Dol)1 => (GlcNAc)2 (Man)6 (PP-Dol)1. Dolichyl phosphate D-mannose + G00006 <=> Dolichyl phosphate + G10595 (R06258, EC 2.4.1.258). Catalysed by alpha-1,3-mannosyltransferase: alg3 (104957796).
(9) (GlcNAc)2 (Man)6 (PP-Dol)1 => (GlcNAc)2 (Man)7 (PP-Dol)1. Dolichyl phosphate D-mannose + G10595 <=> Dolichyl phosphate + G10596 (R06259, EC 2.4.1.259). Catalysed by alpha-1,2-mannosyltransferase: alg9 (104964653).
(10) (GlcNAc)2 (Man)7 (PP-Dol)1 => (GlcNAc)2 (Man)8 (PP-Dol)1. Dolichyl phosphate D-mannose + G10596 <=> Dolichyl phosphate + G10597 (R06260, EC 2.4.1.260). Catalysed by alpha-1,6-mannosyltransferase: alg12 (104953716).
(11) (GlcNAc)2 (Man)8 (PP-Dol)1 => (GlcNAc)2 (Man)9 (PP-Dol)1. Dolichyl phosphate D-mannose + G10597 <=> Dolichyl phosphate + G00007 (R06261, EC 2.4.1.261). Catalysed by alpha-1,2-mannosyltransferase: alg9.
(12) From the substrate of step 1: Dolichyl phosphate => Dolichyl beta-D-glucosyl phosphate. UDP-glucose + Dolichyl phosphate <=> UDP + Dolichyl beta-D-glucosyl phosphate (R01005, EC 2.4.1.117). Catalysed by dolichyl-phosphate beta-glucosyltransferase: alg5 (104964551).
(13) Dolichyl beta-D-glucosyl phosphate + (GlcNAc)2 (Man)9 (PP-Dol)1 => (Glc)1 (GlcNAc)2 (Man)9 (PP-Dol)1. Dolichyl D-glucosyl phosphate + G00007 <=> Dolichyl phosphate + G10598 (R06262, EC 2.4.1.267). Catalysed by alpha-1,3-glucosyltransferase: 104962120.
(14) (Glc)1 (GlcNAc)2 (Man)9 (PP-Dol)1 => (Glc)2 (GlcNAc)2 (Man)9 (PP-Dol)1. Reaction R06263. No gene is listed for this step.
(15) (Glc)2 (GlcNAc)2 (Man)9 (PP-Dol)1 => (Glc)3 (GlcNAc)2 (Man)9 (PP-Dol)1. Dolichyl D-glucosyl phosphate + G10599 <=> Dolichyl phosphate + G00008 (R06264, EC 2.4.1.256). Catalysed by alpha-1,2-glucosyltransferase: alg10 (104959434).

Further reactions
* (Glc)3 (GlcNAc)2 (Man)9 (PP-Dol)1 + Protein asparagine => Dolichyl diphosphate + (Glc)3 (GlcNAc)2 (Man)9 (Asn)1. Protein asparagine + G00008 <=> Dolichyl diphosphate + G00009 (R05976, EC 2.4.99.18). Catalysed by dolichyl-diphosphooligosaccharide---protein glycosyltransferase subunit 4: ost4 (104955040); dolichyl-diphosphooligosaccharide---protein glycosyltransferase: 104956099, 104956100, stt3b (104958512), stt3a (104967546); dolichyl-diphosphooligosaccharide---protein glycosyltransferase subunit 1 (ribophorin I): rpn1 (104952576); dolichyl-diphosphooligosaccharide---protein glycosyltransferase subunit DAD1/OST2: dad1 (104950782); dolichyl-diphosphooligosaccharide---protein glycosyltransferase subunit DDOST/WBP1: ddost (104951587); dolichyl-diphosphooligosaccharide---protein glycosyltransferase subunit MAGT1/TUSC3: 104951333, magt1 (104965646); oligosaccharyltransferase complex subunit OSTC: ostc (104966104); transmembrane protein 258: tmem258 (104945748); dolichyl-diphosphooligosaccharide--protein glycosyltransferase subunit KCP2: krtcap2 (104962187).
* Dolichol => Dolichyl phosphate. CTP + Dolichol <=> CDP + Dolichyl phosphate (R01018, EC 2.7.1.108). Catalysed by dolichol kinase: dolk (104953533).
* GDP-mannose + Dolichyl phosphate => Dolichyl phosphate D-mannose. GDP-mannose + Dolichyl phosphate <=> GDP + Dolichyl phosphate D-mannose (R01009, EC 2.4.1.83). Catalysed by dolichol-phosphate mannosyltransferase: dpm1 (104950217); dolichol phosphate-mannose biosynthesis regulatory protein: dpm2 (104947540); dolichol-phosphate mannosyltransferase subunit 3: dpm3 (104953681).
* (GlcNAc)2 (Man)5 (Asn)1 => (GlcNAc)3 (Man)5 (Asn)1. UDP-N-acetyl-D-glucosamine + G00012 <=> UDP + G00013 (R05983, EC 2.4.1.101). Catalysed by alpha-1,3-mannosyl-glycoprotein beta-1,2-N-acetylglucosaminyltransferase: mgat1b (104942243), mgat1a (104964845).
* Dolichyl diphosphate => Dolichyl phosphate. Dolichyl diphosphate + H2O <=> Dolichyl phosphate + Orthophosphate (R01004, EC 3.6.1.43). Catalysed by dolichyldiphosphatase: dolpp1 (104953074).
* Polyprenol => Dolichol. Dolichol + NADP+ <=> Polyprenol + NADPH + H+ (R12299, EC 1.3.1.94). Catalysed by 3-oxo-5-alpha-steroid 4-dehydrogenase 3 / polyprenol reductase: srd5a3 (104947078).
* ditrans,polycis-Polyprenal => Dolichal. Dolichal + NADP+ <=> ditrans,polycis-Polyprenal + NADPH + H+ (R13444, EC 1.3.1.94). Catalysed by 3-oxo-5-alpha-steroid 4-dehydrogenase 3 / polyprenol reductase: srd5a3.

Interactions and regulation (reference wiring, genes placed by orthology)
* man1b1 is linked to 104941998 [MAN1A_C]/104941999 [MAN1A_C] (relation type not given).
* 104941998 [MAN1A_C]/104941999 [MAN1A_C] is linked to mgat1b/mgat1a (relation type not given).

Other genes on the map
* st6gal2a (104957421): beta-galactoside alpha-2,6-sialyltransferase 2 [K00779; EC 2.4.3.1]

This pathway is N-Glycan biosynthesis - Notothenia coriiceps (black rockcod).
KEGG pathway ncc00510
Class: Metabolism > Glycan biosynthesis and metabolism

N-glycans or asparagine-linked glycans are major constituents of glycoproteins in eukaryotes. N-glycans are covalently attached to asparagine with the consensus sequence of Asn-X-Ser/Thr by an N-glycosidic bond, GlcNAc b1- Asn. Biosynthesis of N-glycans begins on the cytoplasmic face of the ER membrane with the transferase reaction of UDP-GlcNAc and the lipid-like precursor P-Dol (dolichol phosphate) to generate GlcNAc a1- PP-Dol. After sequential addition of monosaccharides by ALG glycosyltransferases, the N-glycan precursor is attached by the OST (oligosaccharyltransferase) complex to the polypeptide chain that is being synthesized and translocated through the ER membrane. The protein-bound N-glycan precursor is subsequently trimmed, extended, and modified in the ER and Golgi by a complex series of reactions catalyzed by membrane-bound glycosidases and glycosyltransferases. N-glycans thus synthesized are classified into three types: high-mannose type, complex type, and hybrid type. Defects in N-glycan biosynthesis lead to a variety of human diseases known as congenital disorders of glycosylation.

Modules complete in this genome
* N-glycan precursor trimming (M00073)
* N-glycan biosynthesis, complex type (M00075)
